Pathway: Cell cycle - Caulobacter - Anaplasma marginale Florida
KEGG pathway amf04112
Organism: Anaplasma marginale Florida (Prokaryotes > Bacteria > Alphaproteobacteria > Anaplasma)
Projected from a reference pathway through KEGG orthologs, so not all of it need apply to this organism.
Class: Cellular Processes > Cell growth and death

## Interactions and regulation (reference wiring, genes placed by orthology)
- barA activates AMF_349 [pleD] by phosphorylation.
- dnaA induces expression of dnaB.
- The complex of clpP + clpX inhibits czcR.
- czcR induces expression of ftsQ, ftsZ, ftsA, ftsW, murG and AMF_349 [pleD].

## Genes
- lon (AMF_232): ATP-dependent protease LA (lon) [K01338; EC 3.4.21.53]
- clpP (AMF_230): ATP-dependent clp protease proteolytic subunit (clpP) [K01358; EC 3.4.21.92]
- dnaA (AMF_314): chromosomal replication initiator protein [K02313]
- dnaB (AMF_648): replicative DNA helicase (dnaB) [K02314; EC 5.6.2.3]
- AMF_349: Putative two-component response regulator with GGDEF and receiver domains [K02488; EC 2.7.7.65]
- murG (AMF_344): UDP-N-acetylglucosamine-N-acetylmuramyl-(pentapeptide) pyrophosphoryl-undecaprenol N-acetylglucosamine transferase (murG) [K02563; EC 2.4.1.227]
- ftsZ (AMF_952): cell division protein FtsZ [K03531]
- clpX (AMF_231): ATP-dependent Clp protease ATP-binding subunit ClpX [K03544]
- ftsW (AMF_972): peptidoglycan glycosyltransferase [K03588; EC 2.4.99.28]
- ftsQ (AMF_152): cell division protein FtsQ [K03589]
- ftsA (AMF_844): cell division protein FtsA [K03590]
- AMF_623: aspartyl protease family protein [K06985]
- barA (AMF_244): histidine kinase sensor protein (barA) [K07716; EC 2.7.13.3]
- AMF_827: regulator of sigma E protease [K11749; EC 3.4.24.-]
- czcR (AMF_775): two-component system, cell cycle response regulator CtrA [K13584]
